A KEGG organism pathway
Organism: Pseudothermotoga thermarum (Prokaryotes > Bacteria > Thermotogota > Pseudothermotoga)
Projected from a reference pathway through KEGG orthologs, so not all of it need apply to this organism.
Only part of this genome's gene assignments is listed here.

[Reactions]
L-Glutamate <=> Ammonia + 2-Oxoglutarate. L-Glutamate + NAD+ + H2O <=> 2-Oxoglutarate + Ammonia + NADH + H+ (R00243, EC 1.4.1.3). Catalysed by glutamate dehydrogenase (NAD(P)+): Theth_1343, Theth_1344.
L-Glutamate <=> Ammonia + 2-Oxoglutarate. L-Glutamate + NADP+ + H2O <=> 2-Oxoglutarate + Ammonia + NADPH + H+ (R00248, EC 1.4.1.3). Catalysed by glutamate dehydrogenase (NAD(P)+): Theth_1343, Theth_1344.
L-Glutamate => L-Glutamine. ATP + L-Glutamate + Ammonia <=> ADP + Orthophosphate + L-Glutamine (R00253, EC 6.3.1.2). Catalysed by glutamine synthetase: Theth_1726.
L-Glutamine => Ammonia + L-Glutamate. L-Glutamine + H2O <=> L-Glutamate + Ammonia (R00256, EC 3.5.1.2). Catalysed by phosphoribosylformylglycinamidine synthase subunit PurQ / glutaminase: Theth_0457.
L-Glutamine => D-Glucosamine 6-phosphate. L-Glutamine + D-Fructose 6-phosphate <=> L-Glutamate + D-Glucosamine 6-phosphate (R00768, EC 2.6.1.16). Catalysed by glutamine---fructose-6-phosphate transaminase (isomerizing): Theth_0031, Theth_1370, Theth_1455.
L-Aspartate <=> Oxaloacetate. L-Aspartate + 2-Oxoglutarate <=> Oxaloacetate + L-Glutamate (R00355, EC 2.6.1.1). Catalysed by aspartate aminotransferase: Theth_1270.
L-Aspartate => N-(L-Arginino)succinate. ATP + L-Citrulline + L-Aspartate <=> AMP + Diphosphate + N-(L-Arginino)succinate (R01954, EC 6.3.4.5). Catalysed by argininosuccinate synthase: Theth_1539.
N-(L-Arginino)succinate => Fumarate. N-(L-Arginino)succinate <=> Fumarate + L-Arginine (R01086, EC 4.3.2.1). Catalysed by argininosuccinate lyase: Theth_1540.

Name of this pathway: Alanine, aspartate and glutamate metabolism - Pseudothermotoga thermarum
KEGG pathway tta00250
Class: Metabolism > Amino acid metabolism
